DTDP-L-rhamnose biosynthesis in Rickettsia conorii str. Malish 7

Class: Carbohydrate biosynthesis. Proteins placed by automatic annotation (unreviewed entries).

Member: dTDP-4-dehydrorhamnose reductase (EC 1.1.1.133). Genes: RC0456 (Q92IG4)
  dTDP-beta-L-rhamnose + NADP(+) = dTDP-4-dehydro-beta-L-rhamnose + NADPH + H(+) [RHEA:21796]
